Organism: Neolecta irregularis DAH-3. Proteins placed by automatic annotation (unreviewed entries).

Sub-pathway: lanosterol from farnesyl diphosphate
Step 1 of 3: squalene synthase (EC 2.5.1.21). Genes: NEOLI_000132 (A0A1U7LQS7)
  2 (2E,6E)-farnesyl diphosphate + NADH + H(+) = squalene + 2 diphosphate + NAD(+) [RHEA:32299]
  2 (2E,6E)-farnesyl diphosphate + NADPH + H(+) = squalene + 2 diphosphate + NADP(+) [RHEA:32295]
Step 2 of 3: squalene monooxygenase (EC 1.14.14.17). Genes: NEOLI_002375 (A0A1U7LPJ8)
  squalene + reduced [NADPH--hemoprotein reductase] + O2 = (S)-2,3-epoxysqualene + oxidized [NADPH--hemoprotein reductase] + H2O + H(+) [RHEA:25282]

Pathway: lanosterol biosynthesis (terpene metabolism) in Neolecta irregularis DAH-3.
